# Predicted complex MRFAP1-TMEM187
Organism: Homo sapiens
Complex Portal accession: CPX-24970

Components:
TMEM187 (Transmembrane protein 187, UniProt Q14656)
MRFAP1 (MORF4 family-associated protein 1, UniProt Q9Y605)

hu.MAP: huMAP3_13845.1
Evidence: machine learning method evidence used in automatic assertion (ECO:0008004)